Purine biosynthesis in Thiohalocapsa PB-PSB1

Genome GCA_016745215.1 (Gammaproteobacteria); 16 of 20 orthologous groups present.

- PurF, Glutamine phosphoribosylpyrophosphate amidotransferase (COG0034; EC 2.4.2.14): N838_17595 (QQO54893.1, 505 aa)
- PurD, Phosphoribosylamine-glycine ligase (COG0151; EC 6.3.4.13): N838_07440 (QQO53221.1, 425 aa)
- PurN, Folate-dependent phosphoribosylglycinamide formyltransferase (COG0299; EC 2.1.2.2): N838_31655 (QQO57230.1, 223 aa)
- PurU, Formyltetrahydrofolate hydrolase (COG0788; EC 3.5.1.10): N838_20565 (QQO55383.1, 284 aa)
- PurL1, Phosphoribosylformylglycinamidine (FGAM) synthase, synthetase domain (COG0046; EC 6.3.5.3): N838_15465 (QQO54530.1, 1329 aa)
- PurL2, Phosphoribosylformylglycinamidine (FGAM) synthase, glutamine amidotransferase domain (COG0047; EC 6.3.5.3): N838_15465 (QQO54530.1, 1329 aa)
- PurM, Phosphoribosylaminoimidazole (AIR) synthetase (COG0150; EC 6.3.3.1): N838_31660 (QQO57231.1, 348 aa)
- PurK, Phosphoribosylaminoimidazole carboxylase (NCAIR synthetase) (COG0026; EC 6.3.4.18): N838_23335 (QQO55839.1, 394 aa)
- PurE, Phosphoribosylcarboxyaminoimidazole (NCAIR) mutase (COG0041; EC 5.4.99.18): N838_23330 (QQO55838.1, 182 aa)
- PurC, Phosphoribosylaminoimidazole-succinocarboxamide (SAICAR) synthase (COG0152; EC 6.3.2.6): N838_07570 (QQO53245.1, 301 aa), N838_11465 (QQO53882.1, 333 aa)
- PurB, Adenylosuccinate lyase (COG0015; EC 4.3.2.2): N838_32550 (QQO58212.1, 464 aa)
- PurH, Phosphoribosylaminoimidazolecarboxamide formyltransferase (AICAR transformylase) (COG0138; EC 2.1.2.3): N838_16745 (QQO54741.1, 522 aa)
- PurA, Adenylosuccinate synthase (COG0104; EC 6.3.4.4): N838_04015 (QQO52661.1, 431 aa)
- GuaB, IMP dehydrogenase/GMP reductase (COG0516; EC 1.1.1.205): N838_30355 (QQO57018.1, 488 aa)
- GuaA1, GMP synthase, glutamine amidotransferase domain (COG0518; EC 6.3.5.2): N838_14325 (QQO54340.1, 229 aa), N838_30360 (QQO57019.1, 524 aa)
- GuaA2, GMP synthase, PP-ATPase domain/subunit (COG0519; EC 6.3.5.2): N838_30360 (QQO57019.1, 524 aa)
Not found in this genome: PurT (COG0027), PurS (COG1828), PurP (COG1759), PurO (COG3363)
